One subsystem of EMBL GEMs Alkalimonas amylolytica CGMCC 1 3430, a genome-scale metabolic model of Alkalimonas amylolytica CGMCC 1 3430: 60 reactions and 5 genes.
The model file names no subsystems; reactions are grouped by the subsystem or pathway that their identifiers have in BiGG, VMH, KEGG or MetaCyc, so a group may be only a fragment of its pathway.

1. 23cAMP transport via diffusion (extracellular to periplasm)
   2',3'-Cyclic AMP [extracellular space] ⇌ 2',3'-Cyclic AMP [periplasm]

2. 23cCMP transport via diffusion (extracellular to periplasm)
   2',3'-Cyclic CMP [extracellular space] ⇌ 2',3'-Cyclic CMP [periplasm]

3. 23cGMP transport via diffusion (extracellular to periplasm)
   2',3'-Cyclic GMP [extracellular space] ⇌ 2',3'-Cyclic GMP [periplasm]

4. 23cUMP transport via diffusion (extracellular to periplasm)
   2',3'-Cyclic UMP [extracellular space] ⇌ 2',3'-Cyclic UMP [periplasm]

5. Acetoacetate transport via diffusion (extracellular to periplasm)
   Acetoacetate [extracellular space] ⇌ Acetoacetate [periplasm]

6. Acetate transport via diffusion (extracellular to periplasm)
   Acetate [extracellular space] ⇌ Acetate [periplasm]
   Genes: WP_091339687.1 or WP_091342897.1

7. D-alanyl-D-alanine (DalaDala) transport via diffusion (extracellular to periplasm)
   D-Alanyl-D-alanine [extracellular space] ⇌ D-Alanyl-D-alanine [periplasm]

8. L-asparagine transport via diffusion (extracellular to periplasm)
   L-Asparagine [extracellular space] ⇌ L-Asparagine [periplasm]

9. Butyrate transport via diffusion (extracellular to periplasm)
   Butyrate (n-C4:0) [extracellular space] ⇌ Butyrate (n-C4:0) [periplasm]
   Genes: WP_091339687.1 or WP_091342897.1

10. Calcium (Ca+2) transport via diffusion (extracellular to periplasm), EC 3.6.3.8
   Calcium [extracellular space] ⇌ Calcium [periplasm]
   Genes: WP_091339687.1 or WP_091342897.1

11. Cadmium (Cd+2) transport via diffusion (extracellular to periplasm)
   Cadmium [extracellular space] ⇌ Cadmium [periplasm]
   Genes: WP_091339687.1 or WP_091342897.1

12. Chloride (Cl-1) transport via diffusion (extracellular to periplasm)
   Chloride [extracellular space] ⇌ Chloride [periplasm]
   Genes: WP_091339687.1 or WP_091342897.1

13. CO2 transport via diffusion (extracellular to periplasm)
   CO2 [extracellular space] ⇌ CO2 [periplasm]
   Genes: WP_091339687.1 or WP_091342897.1

14. Cobalt (Co+2) transport via diffusion (extracellular to periplasm)
   Co2+ [extracellular space] ⇌ Co2+ [periplasm]
   Genes: WP_091339687.1 or WP_091342897.1

15. Copper (Cu+2) transport via diffusion (extracellular to periplasm)
   Cu2+ [extracellular space] ⇌ Cu2+ [periplasm]
   Genes: WP_091339687.1 or WP_091342897.1

16. L-cysteine transport via diffusion (extracellular to periplasm)
   L-Cysteine [extracellular space] ⇌ L-Cysteine [periplasm]

17. D-Alanine transport via diffusion (extracellular to periplasm)
   D-Alanine [extracellular space] ⇌ D-Alanine [periplasm]

18. D-arabinose transport via diffusion (extracellular to periplasm)
   D Arabinose [extracellular space] ⇌ D Arabinose [periplasm]
   Genes: WP_091341623.1

19. Decanoate transport via diffusion (extracellular to periplasm)
   Decanoate (n-C10:0) [extracellular space] ⇌ Decanoate (n-C10:0) [periplasm]

20. Ethanol transport via diffusion (extracellular to periplasm)
   Ethanol [extracellular space] ⇌ Ethanol [periplasm]
   Genes: WP_091339687.1 or WP_091342897.1

21. Iron (II) transport via diffusion (extracellular to periplasm)
   Fe2+ [extracellular space] ⇌ Fe2+ [periplasm]
   Genes: WP_091339687.1 or WP_091342897.1

22. Iron (III) transport via diffusion (extracellular to periplasm)
   Fe3+ [extracellular space] ⇌ Fe3+ [periplasm]
   Genes: WP_091339687.1 or WP_091342897.1

23. Formate transport via diffusion (extracellular to periplasm)
   Formate [extracellular space] ⇌ Formate [periplasm]
   Genes: WP_091339687.1 or WP_091342897.1

24. Glycero-3-phosphoethanolamine transport via diffusion (extracellular to periplasm)
   Sn-Glycero-3-phosphoethanolamine [extracellular space] ⇌ Sn-Glycero-3-phosphoethanolamine [periplasm]

25. D-galacturonate transport via diffusion (extracellular to periplasm)
   D-Galacturonate [extracellular space] ⇌ D-Galacturonate [periplasm]
   Genes: WP_091339687.1 or WP_091342897.1

26. D-gluconate transport via diffusion (extracellular to periplasm)
   D-Gluconate [extracellular space] ⇌ D-Gluconate [periplasm]

27. D-glucuronat transport via diffusion (extracellular to periplasm)
   D-Glucuronate [extracellular space] ⇌ D-Glucuronate [periplasm]
   Genes: WP_091339687.1 or WP_091342897.1

28. L-glutamine transport via diffusion (extracellular to periplasm)
   L-Glutamine [extracellular space] ⇌ L-Glutamine [periplasm]

29. Glycerol transport via diffusion (extracellular to periplasm)
   Glycerol [extracellular space] ⇌ Glycerol [periplasm]
   Genes: WP_091339687.1 or WP_091342897.1

30. H2O transport via diffusion (extracellular to periplasm)
   H2O [extracellular space] ⇌ H2O [periplasm]
   Genes: WP_091339687.1 or WP_091342871.1 or WP_091342897.1 or WP_091344428.1 (can also be spontaneous)

31. Hydrogen transport via diffusion (extracellular to periplasm)
   H2 [extracellular space] ⇌ H2 [periplasm]
   Genes: WP_091339687.1 or WP_091342897.1

32. L-homoserine transport via diffusion (extracellular to periplasm)
   L-Homoserine [extracellular space] ⇌ L-Homoserine [periplasm]

33. Proton transport via diffusion (extracellular to periplasm)
   H+ [extracellular space] ⇌ H+ [periplasm]
   Genes: WP_091339687.1 or WP_091342897.1

34. Hypoxanthine transport via diffusion (extracellular to periplasm)
   Hypoxanthine [extracellular space] ⇌ Hypoxanthine [periplasm]
   Genes: WP_091339687.1 or WP_091342897.1

35. L-isoleucine transport via diffusion (extracellular to periplasm)
   L-Isoleucine [extracellular space] ⇌ L-Isoleucine [periplasm]
   Genes: WP_091339687.1 or WP_091342897.1

36. Indole transport via diffusion (extracellular to periplasm)
   Indole [extracellular space] ⇌ Indole [periplasm]

37. Potassium transport via diffusion (extracellular to periplasm)
   Potassium [extracellular space] ⇌ Potassium [periplasm]
   Genes: WP_091339687.1 or WP_091342897.1

38. Lactose transport via diffusion (extracellular to periplasm)
   Lactose [extracellular space] ⇌ Lactose [periplasm]

39. L-leucine transport via diffusion (extracellular to periplasm)
   L-Leucine [extracellular space] ⇌ L-Leucine [periplasm]
   Genes: WP_091339687.1 or WP_091342897.1

40. Methanol transport via diffusion (extracellular to periplasm)
   Methanol [extracellular space] ⇌ Methanol [periplasm]
   Genes: WP_091339687.1 or WP_091342897.1

41. Magnesium (Mg+2) transport via diffusion (extracellular to periplasm)
   Magnesium [extracellular space] ⇌ Magnesium [periplasm]
   Genes: WP_091339687.1 or WP_091342897.1

42. Manganese (Mn+2) transport via diffusion (extracellular to periplasm)
   Mn2+ [extracellular space] ⇌ Mn2+ [periplasm]
   Genes: WP_091339687.1 or WP_091342897.1

43. Molybdate transport via diffusion (extracellular to periplasm)
   Molybdate [extracellular space] ⇌ Molybdate [periplasm]
   Genes: WP_091339687.1 or WP_091342897.1

44. Sodium transport via diffusion (extracellular to periplasm)
   Sodium [extracellular space] ⇌ Sodium [periplasm]
   Genes: WP_091339687.1 or WP_091342897.1

45. Ammonia transport via diffusion (extracellular to periplasm)
   Ammonium [extracellular space] ⇌ Ammonium [periplasm]
   Genes: WP_091339687.1 or WP_091342897.1 (can also be spontaneous)

46. Nickel transport via diffusion (extracellular to periplasm)
   Nickel [extracellular space] ⇌ Nickel [periplasm]
   Genes: WP_091339687.1 or WP_091342897.1

47. Nitrite transport via diffusion (extracellular to periplasm)
   Nitrite [extracellular space] ⇌ Nitrite [periplasm]
   Genes: WP_091339687.1 or WP_091342897.1

48. Nitrate transport via diffusion (extracellular to periplasm)
   Nitrate [extracellular space] ⇌ Nitrate [periplasm]
   Genes: WP_091339687.1 or WP_091342897.1

49. Octanoate transport via diffusion (extracellular to periplasm)
   Octanoate (n-C8:0) [extracellular space] ⇌ Octanoate (n-C8:0) [periplasm]

50. Phosphate transport via diffusion (extracellular to periplasm)
   Phosphate [extracellular space] ⇌ Phosphate [periplasm]
   Genes: WP_091339687.1 or WP_091342897.1

51. Propionate transport via diffusion
   Propionate (n-C3:0) [extracellular space] ⇌ Propionate (n-C3:0) [periplasm]
   Genes: WP_091339687.1 or WP_091342897.1

52. L-Prolinylglycine transport via diffusion (extracellular to periplasm)
   L-Prolinylglycine [extracellular space] ⇌ L-Prolinylglycine [periplasm]

53. L-proline transport via diffusion (extracellular to periplasm)
   L-Proline [extracellular space] ⇌ L-Proline [periplasm]

54. Pyruvate transport via diffusion (extracellular to periplasm)
   Pyruvate [extracellular space] ⇌ Pyruvate [periplasm]
   Genes: WP_091339687.1 or WP_091342897.1

55. Sulfite transport via diffusion (extracellular to periplasm)
   Sulfite [extracellular space] ⇌ Sulfite [periplasm]
   Genes: WP_091339687.1 or WP_091342897.1

56. Sulfate transport via diffusion (extracellular to periplasm)
   Sulfate [extracellular space] ⇌ Sulfate [periplasm]
   Genes: WP_091339687.1 or WP_091342897.1

57. Taurine transport via diffusion (extracellular to periplasm)
   Taurine [extracellular space] ⇌ Taurine [periplasm]
   Genes: WP_091339687.1 or WP_091342897.1

58. Thiosulfate transport via diffusion (extracellular to periplasm)
   Thiosulfate [extracellular space] ⇌ Thiosulfate [periplasm]
   Genes: WP_091339687.1 or WP_091342897.1

59. L-valine transport via diffusion (extracellular to periplasm)
   L-Valine [extracellular space] ⇌ L-Valine [periplasm]
   Genes: WP_091339687.1 or WP_091342897.1

60. Zinc (Zn+2) transport via diffusion (extracellular to periplasm)
   Zinc [extracellular space] ⇌ Zinc [periplasm]
   Genes: WP_091339687.1 or WP_091342897.1

Subsystem: Transport, Outer Membrane Porin